Organism: Mucilaginibacter achroorhodeus. Proteins placed by automatic annotation (unreviewed entries).

Sub-pathway: GMP from XMP (L-Gln route)
Step 1 of 1: GMP synthase (glutamine-hydrolyzing) (EC 6.3.5.2). Genes: guaA (FPZ42_01040, A0A563U916)
  XMP + L-glutamine + ATP + H2O = GMP + L-glutamate + AMP + diphosphate + 2 H(+) [RHEA:11680]

Pathway: GMP biosynthesis (purine metabolism) in Mucilaginibacter achroorhodeus.
